Organism: Zea mays Ky21
Source: MaizeGDB_E2P2_Ky21 E2P2 pathway table (computationally predicted pathway/genome database)
The source copy stores no step order; order and directions below are inferred from shared metabolites.

Reactions in order:
1. ATP + acetyl-CoA + hydrogen carbonate => ADP + phosphate + malonyl-CoA + H+ (EC 6.4.1.2)
   enzyme: acetyl-CoA carboxylase, encoded by Zm00031ab067280, Zm00031ab089860, Zm00031ab197440, Zm00031ab233080, Zm00031ab280040, Zm00031ab374380, Zm00031ab437030, Zm00031ab452930, Zm00031ab453360, Zm00031ab453740, Zm00031ab455200, Zm00031ab455810
2. an acetyl-[acp] + a malonyl-[acp] + H+ => a soluble [acyl-carrier protein] + an acetoacetyl-[acp] + CO2 (EC 2.3.1.41, 2.3.1.179)
   enzyme: beta-ketoacyl-[acyl-carrier-protein] synthase I, encoded by Zm00031ab113220, Zm00031ab340900, Zm00031ab408400

Genes (15): Zm00031ab067280, Zm00031ab089860, Zm00031ab197440, Zm00031ab233080, Zm00031ab280040, Zm00031ab374380, Zm00031ab437030, Zm00031ab452930, Zm00031ab453360, Zm00031ab453740, Zm00031ab455200, Zm00031ab455810, Zm00031ab113220, Zm00031ab340900, Zm00031ab408400

The pathway described above is: octanoyl-[acyl-carrier protein] biosynthesis (mitochondria, yeast)

Identifier: PWY-7388
Synonyms: octanoyl-ACP biosynthesis (mitochondria, yeast)
Pathway class: Fatty Acid Biosynthesis
Evidence in the reference record: computational
